Organism: Erythrobacter dokdonensis DSW-74. Proteins placed by automatic annotation (unreviewed entries).

Sub-pathway: L-glutamate 5-semialdehyde from L-glutamate
Step 1 of 2: glutamate 5-kinase (EC 2.7.2.11). Genes: proB (I603_2710, A0A1A7BCC4)
  L-glutamate + ATP = L-glutamyl 5-phosphate + ADP [RHEA:14877]
Step 2 of 2: glutamate-5-semialdehyde dehydrogenase (EC 1.2.1.41). Genes: proA (I603_1938, A0A1A7BHP2)
  L-glutamate 5-semialdehyde + phosphate + NADP(+) = L-glutamyl 5-phosphate + NADPH + H(+) [RHEA:19541]

Sub-pathway: L-proline from L-glutamate 5-semialdehyde
Step 1 of 1: pyrroline-5-carboxylate reductase (EC 1.5.1.2). Genes: proC (I603_2705, A0A1A7BCB9)
  L-proline + NADP(+) = (S)-1-pyrroline-5-carboxylate + NADPH + 2 H(+) [RHEA:14109]
  L-proline + NAD(+) = (S)-1-pyrroline-5-carboxylate + NADH + 2 H(+) [RHEA:14105]

Pathway: L-proline biosynthesis (amino-acid biosynthesis) in Erythrobacter dokdonensis DSW-74.
